Organism: Algoriphagus faecimaris. Proteins placed by automatic annotation (unreviewed entries).

Sub-pathway: AMP from IMP
Step 1 of 2: adenylosuccinate synthase (EC 6.3.4.4). Genes: purA (SAMN04488104_103943, A0A1G6VZ04)
  IMP + L-aspartate + GTP = N(6)-(1,2-dicarboxyethyl)-AMP + GDP + phosphate + 2 H(+) [RHEA:15753]
Step 2 of 2: adenylosuccinate lyase (EC 4.3.2.2). Genes: SAMN04488104_101210 (A0A1G6RB35)
  N(6)-(1,2-dicarboxyethyl)-AMP = fumarate + AMP [RHEA:16853]
  (2S)-2-[5-amino-1-(5-phospho-beta-D-ribosyl)imidazole-4-carboxamido]succinate = 5-amino-1-(5-phospho-beta-D-ribosyl)imidazole-4-carboxamide + fumarate [RHEA:23920]

Pathway: AMP biosynthesis via de novo pathway (purine metabolism) in Algoriphagus faecimaris.
